Protein homeostasis > ubiquitin-proteasome system > ubiquitin-fold protein conjugation > CULLIN-based E3 ubiquitin ligase activities > CUL1-based/SCF E3 ubiquitin ligase complexes > TUBBY-like regulatory substrate adaptor activities > substrate adaptor *(TLP8)
Solanum tuberosum, MapMan bin assignment (Mercator4 v7, UniTato)

Identifier: 19.2.2.12.3.4.5
Parent bin: Protein homeostasis > ubiquitin-proteasome system > ubiquitin-fold protein conjugation > CULLIN-based E3 ubiquitin ligase activities > CUL1-based/SCF E3 ubiquitin ligase complexes > TUBBY-like regulatory substrate adaptor activities

Genes assigned to this bin (1):
- Soltu.DM.03G031950
